Glycerolipid metabolism - Providencia sp. TYF-12
KEGG pathway prov00561
Organism: Providencia sp. TYF-12 (Prokaryotes > Bacteria > Enterobacteria > Providencia)
Genes are placed on KEGG's reference pathway by orthology. The organism may not use every step.
Only part of this genome's gene assignments is listed here.
Class: Metabolism > Lipid metabolism

Reactions:
- sn-Glycerol 3-phosphate => 1-Acyl-sn-glycerol 3-phosphate. sn-Glycerol 3-phosphate + Acyl-CoA <=> 1-Acyl-sn-glycerol 3-phosphate + CoA (R00851, EC 2.3.1.15). Catalysed by glycerol-3-phosphate O-acyltransferase: plsB (ABE954_02275).
- Acyl-[acyl-carrier protein] => Acyl phosphate. Acyl-[acyl-carrier protein] + Orthophosphate <=> Acyl phosphate + Acyl-carrier protein (R12240, EC 2.3.1.274). Catalysed by phosphate acyltransferase: plsX (ABE954_09325).
